Propanoate degradation in Senegalimassilia faecalis

Class: Organic acid metabolism. Proteins placed by automatic annotation (unreviewed entries).

Member: 3-isopropylmalate dehydratase (EC 4.2.1.33). Genes: leuC (ET524_06155, A0A4Q2K485)
  (2R,3S)-3-isopropylmalate = (2S)-2-isopropylmalate [RHEA:32287]
